UDP-derived sugars synthesis in fibroblasts
Danio rerio pathway, WikiPathways WP5394
This pathway was inferred from Homo sapiens pathway WP5394.gpml (WP5394_r134440) with a 83.0% conversion rate.
Classified as: nucleotide sugar metabolic pathway; classic metabolic pathway; fibroblast

One of the main roles of fibroblasts is the secretion of the extracellular matrix components such as glycosaminoglycans (GAGs). This pathway describes the synthesis of GAGs precursors - five UDP-derived sugars (UDP-α-D-galactose, UDP-α-D-glucuronate, UDP-α-D-xylose, UDP-N-acetyl-α-D-galactosamine, UDP-N-α-alpha-D-glucosamine). It takes place in the cytosol, where it starts with the conversion of D-glucopyranose to D-glucopyranose 6-phosphate, after which it can either proceed via a shorter or a longer path. The shorter leads to the synthesis of UDP-α-D-galactose, UDP-α-D-glucuronate and UDP-α-D-xylose, while the longer leads to the synthesis of UDP-N-acetyl-α-D-galactosamine and UDP-N-acetyl-α-D-glucosamine. Some of the enzymes are missing in the pathway and can be a subject for future research.
This pathway was created based on the pathway information from the MetaCyc database (see Bibliography).

Steps of the pathway (the order is not curated; it follows the arrows of the diagram):
1. D-glucopyranose => D-glucopyranose 6-phosphate (catalysed by hk2)
2. D-glucopyranose 6-phosphate => UDP-α-D-glucose (catalysed by PGM1; dashed line)
3. D-glucopyranose 6-phosphate => α-D-glucose 6-phosphate (dashed line)
4. UDP-α-D-glucose <=> UDP-α-D-galactose (catalysed by gale)
5. UDP-α-D-glucose => UDP-α-D-glucuronate (catalysed by ugdh)
6. UDP-α-D-glucuronate => UDP-α-D-xylose (catalysed by uxs1)
7. α-D-glucose 6-phosphate <=> β-D-fructofuranose 6-phosphate (catalysed by gpia)
8. β-D-fructofuranose 6-phosphate <=> D-glucosamine 6-phosphate (catalysed by gfpt1)
9. D-glucosamine 6-phosphate <=> D-galactosamine 6-phosphate
10. D-glucosamine 6-phosphate <=> α-D-glucosamine 1-phosphate
11. D-galactosamine 6-phosphate <=> α-D-galactosamine 1-phosphate
12. α-D-galactosamine 1-phosphate => N-acetyl-α-D-galactosamine 1-phosphate
13. N-acetyl-α-D-galactosamine 1-phosphate => UDP-N-acetyl-α-D-galactosamine
14. α-D-glucosamine 1-phosphate => N-acetyl-α-D-glucosamine 6-phosphate
15. N-acetyl-α-D-glucosamine 6-phosphate <=> N-acetyl-α-D-glucosamine 1-phosphate (catalysed by pgm3)
16. N-acetyl-α-D-glucosamine 1-phosphate => UDP-N-acetyl-α-D-glucosamine
17. UDP-N-acetyl-α-D-glucosamine => UDP-N-acetyl-α-D-galactosamine (catalysed by gale)

Also drawn, without a connecting line: hk1; HK3; gck

Gene products (10): ugdh, gale, gpia, uxs1, gck, hk2, pgm3, pgm1, hk1, gfpt1

Small molecules: UDP-α-D-glucose, UDP-α-D-galactose, β-D-fructofuranose 6-phosphate, N-acetyl-α-D-galactosamine 1-phosphate, α-D-galactosamine 1-phosphate, D-galactosamine 6-phosphate, D-glucosamine 6-phosphate, UDP-N-acetyl-α-D-galactosamine, UDP-N-acetyl-α-D-glucosamine, N-acetyl-α-D-glucosamine 1-phosphate, N-acetyl-α-D-glucosamine 6-phosphate, α-D-glucosamine 1-phosphate, α-D-glucose 6-phosphate, D-glucopyranose 6-phosphate, D-glucopyranose, UDP-α-D-xylose, UDP-α-D-glucuronate

References:
- Caspi R (2013) Pathway: UDP-α-D-galactose biosynthesis https://metacyc.org/META/NEW-IMAGE?type=PATHWAY&object=PWY-7344&ENZORG=TAX-9606.
- Fulcher CA (2007) Pathway: UDP-N-acetyl-D-galactosamine biosynthesis I https://metacyc.org/META/NEW-IMAGE?type=PATHWAY&object=PWY-5512&ENZORG=TAX-9606.
- Caspi R et al. (2020) The MetaCyc database of metabolic pathways and enzymes - a 2019 update. Nucleic Acids Res. PMID 31586394
- Caspi R (2018) Pathway: UDP-N-acetyl-D-galactosamine biosynthesis III https://metacyc.org/META/NEW-IMAGE?type=PATHWAY&object=PWY-8013.
- Huang YF et al. (2021) Novel Insight Into Glycosaminoglycan Biosynthesis Based on Gene Expression Profiles. Front Cell Dev Biol. PMID 34552927
- Caspi R et al. (2007) Pathway: UDP-N-acetyl-D-galactosamine biosynthesis II https://metacyc.org/META/NEW-IMAGE?type=PATHWAY&object=PWY-5514.
- Casale J et al. (2023) Biochemistry, Glycosaminoglycans https://www.ncbi.nlm.nih.gov/books/NBK544295/#:~:text=The%20process%20of%20GAG%20biosynthesis,and%20UDP%2DN%2Dacetylgalactosamine..
- Tissier C (2005) Pathway: UDP-α-D-xylose biosynthesis https://metacyc.org/META/NEW-IMAGE?type=PATHWAY&object=PWY-4821&ENZORG=NIL.
- Fulcher CA et al. (2007) Pathway: UDP-N-acetyl-D-glucosamine biosynthesis II https://metacyc.org/META/NEW-IMAGE?type=PATHWAY&object=UDPNACETYLGALSYN-PWY.
- Keseler I (2007) Pathway: UDP-N-acetyl-D-glucosamine biosynthesis I https://metacyc.org/META/NEW-IMAGE?type=PATHWAY&object=UDPNAGSYN-PWY.
- Caspi R (2013) Pathway: UDP-α-D-glucuronate biosynthesis (from UDP-glucose) https://metacyc.org/META/NEW-IMAGE?type=PATHWAY&object=PWY-7346.